Organism: Solanum lycopersicum
Source: MapMan bin assignment (MapMan store resource 539)

Genes assigned to this bin (1):
- Solyc09g059600

MapMan bin: Protein modification > lipidation > glycophosphatidylinositol (GPI) anchor addition > GPI transamidase complex > component PIG-S
Identifier: 18.3.4.2.2
Parent bin: Protein modification > lipidation > glycophosphatidylinositol (GPI) anchor addition > GPI transamidase complex
